Hydrogen sulfide biosynthesis in Photobacterium andalusiense

Class: Sulfur metabolism. Proteins placed by automatic annotation (unreviewed entries).

Sub-pathway: sulfite from sulfate
Step 1 of 3: sulfate adenylyltransferase (EC 2.7.7.4). Genes: cysN (PAND9192_03293, A0A1Y6MMU7), cysD (PAND9192_03292, A0A1Y6MRA4)
  sulfate + ATP + H(+) = adenosine 5'-phosphosulfate + diphosphate [RHEA:18133]
Step 2 of 3: adenylyl-sulfate kinase (EC 2.7.1.25). Genes: cysC (PAND9192_03295, A0A1Y6MMG4)
  adenosine 5'-phosphosulfate + ATP = 3'-phosphoadenylyl sulfate + ADP + H(+) [RHEA:24152]
Step 3 of 3: phosphoadenylyl-sulfate reductase (thioredoxin) (EC 1.8.4.8). Genes: cysH (PAND9192_03283, A0A1Y6MMT6)
  [thioredoxin]-disulfide + sulfite + adenosine 3',5'-bisphosphate + 2 H(+) = [thioredoxin]-dithiol + 3'-phosphoadenylyl sulfate [RHEA:11724]

Sub-pathway: hydrogen sulfide from sulfite (NADPH route)
Step 1 of 1: assimilatory sulfite reductase (NADPH) (EC 1.8.1.2). Genes: cysJ_1 (PAND9192_03281, A0A1Y6MPL7), cysI (PAND9192_03282, A0A1Y6MR94)
  hydrogen sulfide + 3 NADP(+) + 3 H2O = sulfite + 3 NADPH + 4 H(+) [RHEA:13801]
